beta-Lactam resistance - Kocuria varians
KEGG pathway kvr01501
Organism: Kocuria varians (Prokaryotes > Bacteria > Actinomycetota > Kocuria)
Projected from a reference pathway through KEGG orthologs, so not all of it need apply to this organism.
Class: Human Diseases > Drug resistance: antimicrobial

## Interactions and regulation (reference wiring, genes placed by orthology)
- Key: -> activation, -| inhibition, => induced expression, =| repressed expression, --- binding, -+- dissociation, ..> indirect effect, -/- lost interaction, ... state change.
- blaB -| beta-Lactam antibiotics
- beta-Lactam antibiotics -| pbpB

## Genes
- blaB (CIB50_0000491): Beta-lactamase regulatory protein BlaB [K17836; EC 3.5.2.6]
- pbpB (CIB50_0001633): Penicillin-binding protein PbpB [K03587; EC 3.4.16.4]
